One subsystem of ecYeastGEM_batch (ecModels, model), a genome-scale metabolic model of Saccharomyces cerevisiae S288C: 400 reactions and 22 genes (part 2 of 3).

reaction | equation | compartment | EC | gene rule | PMID
phosphatidylinositol 4-kinase (1-16:0, 2-16:1), cell envelope (No2) | pmet_r_2820 [cell envelope] + 0.00010028 prot_P37297 [cytoplasm] => ADP [cell envelope] + 1-phosphatidyl-1D-myo-inositol 4-phosphate (1-16:0, 2-16:1) [cell envelope] | several | - | STT4 | -
PI 3-P phosphatase (1-16:0, 2-16:1), cell envelope (No2) | pmet_r_3112 [cell envelope] + 2.5253e-05 prot_Q12271 [cytoplasm] => 2 H+ [cell envelope] + 1-phosphatidyl-1D-myo-inositol (1-16:0, 2-16:1) [cell envelope] + phosphate [cell envelope] | several | - | INP53 | -
PI 3,5-P2 phosphatase (1-16:0, 2-16:1), cell envelope (No2) | 2.5253e-05 prot_Q12271 [cytoplasm] + pmet_r_3176 [cell envelope] => 2 H+ [cell envelope] + 1-phosphatidyl-1D-myo-inositol 3-phosphate (1-16:0, 2-16:1) [cell envelope] + phosphate [cell envelope] | several | - | INP53 | -
PI 3,5-P2 phosphatase (1-16:1, 2-16:1), cell envelope (arm) | H2O + 1-phosphatidyl-1D-myo-inositol 3,5-bisphosphate (1-16:1, 2-16:1) => pmet_r_3177 | cell envelope | - | INP52 or INP53 | -
PI 3,5-P2 phosphatase (1-16:1, 2-16:1), cell envelope (No1) | 2.5253e-05 prot_P50942 [cytoplasm] + pmet_r_3177 [cell envelope] => 2 H+ [cell envelope] + phosphate [cell envelope] + 1-phosphatidyl-1D-myo-inositol 3-phosphate (1-16:1, 2-16:1) [cell envelope] | several | - | INP52 | -
PI 3-P phosphatase (1-16:1, 2-16:1), cell envelope (arm) | H2O + 1-phosphatidyl-1D-myo-inositol 3-phosphate (1-16:1, 2-16:1) => pmet_r_3113 | cell envelope | - | INP52 or INP53 | -
PI 3-P phosphatase (1-16:1, 2-16:1), cell envelope (No1) | 2.5253e-05 prot_P50942 [cytoplasm] + pmet_r_3113 [cell envelope] => 2 H+ [cell envelope] + 1-phosphatidyl-1D-myo-inositol (1-16:1, 2-16:1) [cell envelope] + phosphate [cell envelope] | several | - | INP52 | -
phosphatidylinositol 4-kinase (1-16:1, 2-16:1), cell envelope (arm) | H+ + ATP + 1-phosphatidyl-1D-myo-inositol (1-16:1, 2-16:1) => pmet_r_2821 | cell envelope | - | LSB6 or STT4 | -
phosphatidylinositol 4-kinase (1-16:1, 2-16:1), cell envelope (No1) | 0.00010028 prot_P42951 [cytoplasm] + pmet_r_2821 [cell envelope] => ADP [cell envelope] + 1-phosphatidyl-1D-myo-inositol 4-phosphate (1-16:1, 2-16:1) [cell envelope] | several | - | LSB6 | -
PI 4-P 5-kinase (1-16:1, 2-16:1), cell envelope (No1) | H+ [cell envelope] + ATP [cell envelope] + 1-phosphatidyl-1D-myo-inositol 4-phosphate (1-16:1, 2-16:1) [cell envelope] + 0.00015525 prot_P38994 [cytoplasm] => ADP [cell envelope] + 1-phosphatidyl-1D-myo-inositol 4,5-bisphosphate (1-16:1, 2-16:1) [cell envelope] | several | - | MSS4 | -
PI 4,5-P2 phosphatase (1-16:1, 2-16:1), cell envelope (arm) | 1-phosphatidyl-1D-myo-inositol 4,5-bisphosphate (1-16:1, 2-16:1) + H2O => pmet_r_3193 | cell envelope | - | INP51 or INP52 or INP53 | -
PI 4,5-P2 phosphatase (1-16:1, 2-16:1), cell envelope (No1) | 2.5253e-05 prot_P40559 [cytoplasm] + pmet_r_3193 [cell envelope] => 2 H+ [cell envelope] + 1-phosphatidyl-1D-myo-inositol 4-phosphate (1-16:1, 2-16:1) [cell envelope] + phosphate [cell envelope] | several | - | INP51 | -
PI 4-P phosphatase (1-16:1, 2-16:1), cell envelope (arm) | 1-phosphatidyl-1D-myo-inositol 4-phosphate (1-16:1, 2-16:1) + H2O => pmet_r_3145 | cell envelope | - | INP52 or INP53 | -
PI 4-P phosphatase (1-16:1, 2-16:1), cell envelope (No1) | 2.5253e-05 prot_P50942 [cytoplasm] + pmet_r_3145 [cell envelope] => 2 H+ [cell envelope] + 1-phosphatidyl-1D-myo-inositol (1-16:1, 2-16:1) [cell envelope] + phosphate [cell envelope] | several | - | INP52 | -
PI 4-P phosphatase (1-16:1, 2-16:1), cell envelope (No2) | 2.5253e-05 prot_Q12271 [cytoplasm] + pmet_r_3145 [cell envelope] => 2 H+ [cell envelope] + 1-phosphatidyl-1D-myo-inositol (1-16:1, 2-16:1) [cell envelope] + phosphate [cell envelope] | several | - | INP53 | -
PI 4,5-P2 phosphatase (1-16:1, 2-16:1), cell envelope (No2) | 2.5253e-05 prot_P50942 [cytoplasm] + pmet_r_3193 [cell envelope] => 2 H+ [cell envelope] + 1-phosphatidyl-1D-myo-inositol 4-phosphate (1-16:1, 2-16:1) [cell envelope] + phosphate [cell envelope] | several | - | INP52 | -
PI 4,5-P2 phosphatase (1-16:1, 2-16:1), cell envelope (No3) | 2.5253e-05 prot_Q12271 [cytoplasm] + pmet_r_3193 [cell envelope] => 2 H+ [cell envelope] + 1-phosphatidyl-1D-myo-inositol 4-phosphate (1-16:1, 2-16:1) [cell envelope] + phosphate [cell envelope] | several | - | INP53 | -
phosphatidylinositol 4-kinase (1-16:1, 2-16:1), cell envelope (No2) | 0.00010028 prot_P37297 [cytoplasm] + pmet_r_2821 [cell envelope] => ADP [cell envelope] + 1-phosphatidyl-1D-myo-inositol 4-phosphate (1-16:1, 2-16:1) [cell envelope] | several | - | STT4 | -
PI 3-P phosphatase (1-16:1, 2-16:1), cell envelope (No2) | 2.5253e-05 prot_Q12271 [cytoplasm] + pmet_r_3113 [cell envelope] => 2 H+ [cell envelope] + 1-phosphatidyl-1D-myo-inositol (1-16:1, 2-16:1) [cell envelope] + phosphate [cell envelope] | several | - | INP53 | -
PI 3,5-P2 phosphatase (1-16:1, 2-16:1), cell envelope (No2) | 2.5253e-05 prot_Q12271 [cytoplasm] + pmet_r_3177 [cell envelope] => 2 H+ [cell envelope] + phosphate [cell envelope] + 1-phosphatidyl-1D-myo-inositol 3-phosphate (1-16:1, 2-16:1) [cell envelope] | several | - | INP53 | -
PI 3,5-P2 phosphatase (1-18:0, 2-16:1), cell envelope (arm) | H2O + 1-phosphatidyl-1D-myo-inositol 3,5-bisphosphate (1-18:0, 2-16:1) => pmet_r_3178 | cell envelope | - | INP52 or INP53 | -
PI 3,5-P2 phosphatase (1-18:0, 2-16:1), cell envelope (No1) | 2.5253e-05 prot_P50942 [cytoplasm] + pmet_r_3178 [cell envelope] => 2 H+ [cell envelope] + phosphate [cell envelope] + 1-phosphatidyl-1D-myo-inositol 3-phosphate (1-18:0, 2-16:1) [cell envelope] | several | - | INP52 | -
PI 3-P phosphatase (1-18:0, 2-16:1), cell envelope (arm) | H2O + 1-phosphatidyl-1D-myo-inositol 3-phosphate (1-18:0, 2-16:1) => pmet_r_3114 | cell envelope | - | INP52 or INP53 | -
PI 3-P phosphatase (1-18:0, 2-16:1), cell envelope (No1) | 2.5253e-05 prot_P50942 [cytoplasm] + pmet_r_3114 [cell envelope] => 2 H+ [cell envelope] + 1-phosphatidyl-1D-myo-inositol (1-18:0, 2-16:1) [cell envelope] + phosphate [cell envelope] | several | - | INP52 | -
phosphatidylinositol 4-kinase (1-18:0, 2-16:1), cell envelope (arm) | H+ + ATP + 1-phosphatidyl-1D-myo-inositol (1-18:0, 2-16:1) => pmet_r_2822 | cell envelope | - | LSB6 or STT4 | -
phosphatidylinositol 4-kinase (1-18:0, 2-16:1), cell envelope (No1) | 0.00010028 prot_P42951 [cytoplasm] + pmet_r_2822 [cell envelope] => ADP [cell envelope] + 1-phosphatidyl-1D-myo-inositol 4-phosphate (1-18:0, 2-16:1) [cell envelope] | several | - | LSB6 | -
PI 4-P 5-kinase (1-18:0, 2-16:1), cell envelope (No1) | H+ [cell envelope] + ATP [cell envelope] + 1-phosphatidyl-1D-myo-inositol 4-phosphate (1-18:0, 2-16:1) [cell envelope] + 0.00015525 prot_P38994 [cytoplasm] => ADP [cell envelope] + 1-phosphatidyl-1D-myo-inositol 4,5-bisphosphate (1-18:0, 2-16:1) [cell envelope] | several | - | MSS4 | -
PI 4,5-P2 phosphatase (1-18:0, 2-16:1), cell envelope (arm) | 1-phosphatidyl-1D-myo-inositol 4,5-bisphosphate (1-18:0, 2-16:1) + H2O => pmet_r_3194 | cell envelope | - | INP51 or INP52 or INP53 | -
PI 4,5-P2 phosphatase (1-18:0, 2-16:1), cell envelope (No1) | 2.5253e-05 prot_P40559 [cytoplasm] + pmet_r_3194 [cell envelope] => 2 H+ [cell envelope] + 1-phosphatidyl-1D-myo-inositol 4-phosphate (1-18:0, 2-16:1) [cell envelope] + phosphate [cell envelope] | several | - | INP51 | -
PI 4-P phosphatase (1-18:0, 2-16:1), cell envelope (arm) | 1-phosphatidyl-1D-myo-inositol 4-phosphate (1-18:0, 2-16:1) + H2O => pmet_r_3146 | cell envelope | - | INP52 or INP53 | -
PI 4-P phosphatase (1-18:0, 2-16:1), cell envelope (No1) | 2.5253e-05 prot_P50942 [cytoplasm] + pmet_r_3146 [cell envelope] => 2 H+ [cell envelope] + 1-phosphatidyl-1D-myo-inositol (1-18:0, 2-16:1) [cell envelope] + phosphate [cell envelope] | several | - | INP52 | -
PI 4-P phosphatase (1-18:0, 2-16:1), cell envelope (No2) | 2.5253e-05 prot_Q12271 [cytoplasm] + pmet_r_3146 [cell envelope] => 2 H+ [cell envelope] + 1-phosphatidyl-1D-myo-inositol (1-18:0, 2-16:1) [cell envelope] + phosphate [cell envelope] | several | - | INP53 | -
PI 4,5-P2 phosphatase (1-18:0, 2-16:1), cell envelope (No2) | 2.5253e-05 prot_P50942 [cytoplasm] + pmet_r_3194 [cell envelope] => 2 H+ [cell envelope] + 1-phosphatidyl-1D-myo-inositol 4-phosphate (1-18:0, 2-16:1) [cell envelope] + phosphate [cell envelope] | several | - | INP52 | -
PI 4,5-P2 phosphatase (1-18:0, 2-16:1), cell envelope (No3) | 2.5253e-05 prot_Q12271 [cytoplasm] + pmet_r_3194 [cell envelope] => 2 H+ [cell envelope] + 1-phosphatidyl-1D-myo-inositol 4-phosphate (1-18:0, 2-16:1) [cell envelope] + phosphate [cell envelope] | several | - | INP53 | -
phosphatidylinositol 4-kinase (1-18:0, 2-16:1), cell envelope (No2) | 0.00010028 prot_P37297 [cytoplasm] + pmet_r_2822 [cell envelope] => ADP [cell envelope] + 1-phosphatidyl-1D-myo-inositol 4-phosphate (1-18:0, 2-16:1) [cell envelope] | several | - | STT4 | -
PI 3-P phosphatase (1-18:0, 2-16:1), cell envelope (No2) | 2.5253e-05 prot_Q12271 [cytoplasm] + pmet_r_3114 [cell envelope] => 2 H+ [cell envelope] + 1-phosphatidyl-1D-myo-inositol (1-18:0, 2-16:1) [cell envelope] + phosphate [cell envelope] | several | - | INP53 | -
PI 3,5-P2 phosphatase (1-18:0, 2-16:1), cell envelope (No2) | 2.5253e-05 prot_Q12271 [cytoplasm] + pmet_r_3178 [cell envelope] => 2 H+ [cell envelope] + phosphate [cell envelope] + 1-phosphatidyl-1D-myo-inositol 3-phosphate (1-18:0, 2-16:1) [cell envelope] | several | - | INP53 | -
PI 3,5-P2 phosphatase (1-18:1, 2-16:1), cell envelope (arm) | H2O + 1-phosphatidyl-1D-myo-inositol 3,5-bisphosphate (1-18:1, 2-16:1) => pmet_r_3179 | cell envelope | - | INP52 or INP53 | -
PI 3,5-P2 phosphatase (1-18:1, 2-16:1), cell envelope (No1) | 2.5253e-05 prot_P50942 [cytoplasm] + pmet_r_3179 [cell envelope] => 2 H+ [cell envelope] + phosphate [cell envelope] + 1-phosphatidyl-1D-myo-inositol 3-phosphate (1-18:1, 2-16:1) [cell envelope] | several | - | INP52 | -
PI 3-P phosphatase (1-18:1, 2-16:1), cell envelope (arm) | H2O + 1-phosphatidyl-1D-myo-inositol 3-phosphate (1-18:1, 2-16:1) => pmet_r_3115 | cell envelope | - | INP52 or INP53 | -
PI 3-P phosphatase (1-18:1, 2-16:1), cell envelope (No1) | 2.5253e-05 prot_P50942 [cytoplasm] + pmet_r_3115 [cell envelope] => 2 H+ [cell envelope] + 1-phosphatidyl-1D-myo-inositol (1-18:1, 2-16:1) [cell envelope] + phosphate [cell envelope] | several | - | INP52 | -
phosphatidylinositol 4-kinase (1-18:1, 2-16:1), cell envelope (arm) | H+ + ATP + 1-phosphatidyl-1D-myo-inositol (1-18:1, 2-16:1) => pmet_r_2823 | cell envelope | - | LSB6 or STT4 | -
phosphatidylinositol 4-kinase (1-18:1, 2-16:1), cell envelope (No1) | 0.00010028 prot_P42951 [cytoplasm] + pmet_r_2823 [cell envelope] => ADP [cell envelope] + 1-phosphatidyl-1D-myo-inositol 4-phosphate (1-18:1, 2-16:1) [cell envelope] | several | - | LSB6 | -
PI 4-P 5-kinase (1-18:1, 2-16:1), cell envelope (No1) | H+ [cell envelope] + ATP [cell envelope] + 1-phosphatidyl-1D-myo-inositol 4-phosphate (1-18:1, 2-16:1) [cell envelope] + 0.00015525 prot_P38994 [cytoplasm] => ADP [cell envelope] + 1-phosphatidyl-1D-myo-inositol 4,5-bisphosphate (1-18:1, 2-16:1) [cell envelope] | several | - | MSS4 | -
PI 4,5-P2 phosphatase (1-18:1, 2-16:1), cell envelope (arm) | 1-phosphatidyl-1D-myo-inositol 4,5-bisphosphate (1-18:1, 2-16:1) + H2O => pmet_r_3195 | cell envelope | - | INP51 or INP52 or INP53 | -
PI 4,5-P2 phosphatase (1-18:1, 2-16:1), cell envelope (No1) | 2.5253e-05 prot_P40559 [cytoplasm] + pmet_r_3195 [cell envelope] => 2 H+ [cell envelope] + 1-phosphatidyl-1D-myo-inositol 4-phosphate (1-18:1, 2-16:1) [cell envelope] + phosphate [cell envelope] | several | - | INP51 | -
PI 4-P phosphatase (1-18:1, 2-16:1), cell envelope (arm) | 1-phosphatidyl-1D-myo-inositol 4-phosphate (1-18:1, 2-16:1) + H2O => pmet_r_3147 | cell envelope | - | INP52 or INP53 | -
PI 4-P phosphatase (1-18:1, 2-16:1), cell envelope (No1) | 2.5253e-05 prot_P50942 [cytoplasm] + pmet_r_3147 [cell envelope] => 2 H+ [cell envelope] + 1-phosphatidyl-1D-myo-inositol (1-18:1, 2-16:1) [cell envelope] + phosphate [cell envelope] | several | - | INP52 | -
PI 4-P phosphatase (1-18:1, 2-16:1), cell envelope (No2) | 2.5253e-05 prot_Q12271 [cytoplasm] + pmet_r_3147 [cell envelope] => 2 H+ [cell envelope] + 1-phosphatidyl-1D-myo-inositol (1-18:1, 2-16:1) [cell envelope] + phosphate [cell envelope] | several | - | INP53 | -
PI 4,5-P2 phosphatase (1-18:1, 2-16:1), cell envelope (No2) | 2.5253e-05 prot_P50942 [cytoplasm] + pmet_r_3195 [cell envelope] => 2 H+ [cell envelope] + 1-phosphatidyl-1D-myo-inositol 4-phosphate (1-18:1, 2-16:1) [cell envelope] + phosphate [cell envelope] | several | - | INP52 | -
PI 4,5-P2 phosphatase (1-18:1, 2-16:1), cell envelope (No3) | 2.5253e-05 prot_Q12271 [cytoplasm] + pmet_r_3195 [cell envelope] => 2 H+ [cell envelope] + 1-phosphatidyl-1D-myo-inositol 4-phosphate (1-18:1, 2-16:1) [cell envelope] + phosphate [cell envelope] | several | - | INP53 | -
phosphatidylinositol 4-kinase (1-18:1, 2-16:1), cell envelope (No2) | 0.00010028 prot_P37297 [cytoplasm] + pmet_r_2823 [cell envelope] => ADP [cell envelope] + 1-phosphatidyl-1D-myo-inositol 4-phosphate (1-18:1, 2-16:1) [cell envelope] | several | - | STT4 | -
PI 3-P phosphatase (1-18:1, 2-16:1), cell envelope (No2) | 2.5253e-05 prot_Q12271 [cytoplasm] + pmet_r_3115 [cell envelope] => 2 H+ [cell envelope] + 1-phosphatidyl-1D-myo-inositol (1-18:1, 2-16:1) [cell envelope] + phosphate [cell envelope] | several | - | INP53 | -
PI 3,5-P2 phosphatase (1-18:1, 2-16:1), cell envelope (No2) | 2.5253e-05 prot_Q12271 [cytoplasm] + pmet_r_3179 [cell envelope] => 2 H+ [cell envelope] + phosphate [cell envelope] + 1-phosphatidyl-1D-myo-inositol 3-phosphate (1-18:1, 2-16:1) [cell envelope] | several | - | INP53 | -
PI 3,5-P2 phosphatase (1-16:0, 2-18:1), cell envelope (arm) | H2O + 1-phosphatidyl-1D-myo-inositol 3,5-bisphosphate (1-16:0, 2-18:1) => pmet_r_3180 | cell envelope | - | INP52 or INP53 | -
PI 3,5-P2 phosphatase (1-16:0, 2-18:1), cell envelope (No1) | 2.5253e-05 prot_P50942 [cytoplasm] + pmet_r_3180 [cell envelope] => 2 H+ [cell envelope] + phosphate [cell envelope] + 1-phosphatidyl-1D-myo-inositol 3-phosphate (1-16:0, 2-18:1) [cell envelope] | several | - | INP52 | -
PI 3-P phosphatase (1-16:0, 2-18:1), cell envelope (arm) | H2O + 1-phosphatidyl-1D-myo-inositol 3-phosphate (1-16:0, 2-18:1) => pmet_r_3116 | cell envelope | - | INP52 or INP53 | -
PI 3-P phosphatase (1-16:0, 2-18:1), cell envelope (No1) | 2.5253e-05 prot_P50942 [cytoplasm] + pmet_r_3116 [cell envelope] => 2 H+ [cell envelope] + 1-phosphatidyl-1D-myo-inositol (1-16:0, 2-18:1) [cell envelope] + phosphate [cell envelope] | several | - | INP52 | -
phosphatidylinositol 4-kinase (1-16:0, 2-18:1), cell envelope (arm) | H+ + ATP + 1-phosphatidyl-1D-myo-inositol (1-16:0, 2-18:1) => pmet_r_2824 | cell envelope | - | LSB6 or STT4 | -
phosphatidylinositol 4-kinase (1-16:0, 2-18:1), cell envelope (No1) | 0.00010028 prot_P42951 [cytoplasm] + pmet_r_2824 [cell envelope] => ADP [cell envelope] + 1-phosphatidyl-1D-myo-inositol 4-phosphate (1-16:0, 2-18:1) [cell envelope] | several | - | LSB6 | -
PI 4-P 5-kinase (1-16:0, 2-18:1), cell envelope (No1) | H+ [cell envelope] + ATP [cell envelope] + 1-phosphatidyl-1D-myo-inositol 4-phosphate (1-16:0, 2-18:1) [cell envelope] + 0.00015525 prot_P38994 [cytoplasm] => ADP [cell envelope] + 1-phosphatidyl-1D-myo-inositol 4,5-bisphosphate (1-16:0, 2-18:1) [cell envelope] | several | - | MSS4 | -
PI 4,5-P2 phosphatase (1-16:0, 2-18:1), cell envelope (arm) | 1-phosphatidyl-1D-myo-inositol 4,5-bisphosphate (1-16:0, 2-18:1) + H2O => pmet_r_3196 | cell envelope | - | INP51 or INP52 or INP53 | -
PI 4,5-P2 phosphatase (1-16:0, 2-18:1), cell envelope (No1) | 2.5253e-05 prot_P40559 [cytoplasm] + pmet_r_3196 [cell envelope] => 2 H+ [cell envelope] + 1-phosphatidyl-1D-myo-inositol 4-phosphate (1-16:0, 2-18:1) [cell envelope] + phosphate [cell envelope] | several | - | INP51 | -
PI 4-P phosphatase (1-16:0, 2-18:1), cell envelope (arm) | 1-phosphatidyl-1D-myo-inositol 4-phosphate (1-16:0, 2-18:1) + H2O => pmet_r_3148 | cell envelope | - | INP52 or INP53 | -
PI 4-P phosphatase (1-16:0, 2-18:1), cell envelope (No1) | 2.5253e-05 prot_P50942 [cytoplasm] + pmet_r_3148 [cell envelope] => 2 H+ [cell envelope] + 1-phosphatidyl-1D-myo-inositol (1-16:0, 2-18:1) [cell envelope] + phosphate [cell envelope] | several | - | INP52 | -
PI 4-P phosphatase (1-16:0, 2-18:1), cell envelope (No2) | 2.5253e-05 prot_Q12271 [cytoplasm] + pmet_r_3148 [cell envelope] => 2 H+ [cell envelope] + 1-phosphatidyl-1D-myo-inositol (1-16:0, 2-18:1) [cell envelope] + phosphate [cell envelope] | several | - | INP53 | -
PI 4,5-P2 phosphatase (1-16:0, 2-18:1), cell envelope (No2) | 2.5253e-05 prot_P50942 [cytoplasm] + pmet_r_3196 [cell envelope] => 2 H+ [cell envelope] + 1-phosphatidyl-1D-myo-inositol 4-phosphate (1-16:0, 2-18:1) [cell envelope] + phosphate [cell envelope] | several | - | INP52 | -
PI 4,5-P2 phosphatase (1-16:0, 2-18:1), cell envelope (No3) | 2.5253e-05 prot_Q12271 [cytoplasm] + pmet_r_3196 [cell envelope] => 2 H+ [cell envelope] + 1-phosphatidyl-1D-myo-inositol 4-phosphate (1-16:0, 2-18:1) [cell envelope] + phosphate [cell envelope] | several | - | INP53 | -
phosphatidylinositol 4-kinase (1-16:0, 2-18:1), cell envelope (No2) | 0.00010028 prot_P37297 [cytoplasm] + pmet_r_2824 [cell envelope] => ADP [cell envelope] + 1-phosphatidyl-1D-myo-inositol 4-phosphate (1-16:0, 2-18:1) [cell envelope] | several | - | STT4 | -
PI 3-P phosphatase (1-16:0, 2-18:1), cell envelope (No2) | 2.5253e-05 prot_Q12271 [cytoplasm] + pmet_r_3116 [cell envelope] => 2 H+ [cell envelope] + 1-phosphatidyl-1D-myo-inositol (1-16:0, 2-18:1) [cell envelope] + phosphate [cell envelope] | several | - | INP53 | -
PI 3,5-P2 phosphatase (1-16:0, 2-18:1), cell envelope (No2) | 2.5253e-05 prot_Q12271 [cytoplasm] + pmet_r_3180 [cell envelope] => 2 H+ [cell envelope] + phosphate [cell envelope] + 1-phosphatidyl-1D-myo-inositol 3-phosphate (1-16:0, 2-18:1) [cell envelope] | several | - | INP53 | -
PI 3,5-P2 phosphatase (1-16:1, 2-18:1), cell envelope (arm) | H2O + 1-phosphatidyl-1D-myo-inositol 3,5-bisphosphate (1-16:1, 2-18:1) => pmet_r_3181 | cell envelope | - | INP52 or INP53 | -
PI 3,5-P2 phosphatase (1-16:1, 2-18:1), cell envelope (No1) | 2.5253e-05 prot_P50942 [cytoplasm] + pmet_r_3181 [cell envelope] => 2 H+ [cell envelope] + phosphate [cell envelope] + 1-phosphatidyl-1D-myo-inositol 3-phosphate (1-16:1, 2-18:1) [cell envelope] | several | - | INP52 | -
PI 3-P phosphatase (1-16:1, 2-18:1), cell envelope (arm) | H2O + 1-phosphatidyl-1D-myo-inositol 3-phosphate (1-16:1, 2-18:1) => pmet_r_3117 | cell envelope | - | INP52 or INP53 | -
PI 3-P phosphatase (1-16:1, 2-18:1), cell envelope (No1) | 2.5253e-05 prot_P50942 [cytoplasm] + pmet_r_3117 [cell envelope] => 2 H+ [cell envelope] + 1-phosphatidyl-1D-myo-inositol (1-16:1, 2-18:1) [cell envelope] + phosphate [cell envelope] | several | - | INP52 | -
phosphatidylinositol 4-kinase (1-16:1, 2-18:1), cell envelope (arm) | H+ + ATP + 1-phosphatidyl-1D-myo-inositol (1-16:1, 2-18:1) => pmet_r_2825 | cell envelope | - | LSB6 or STT4 | -
phosphatidylinositol 4-kinase (1-16:1, 2-18:1), cell envelope (No1) | 0.00010028 prot_P42951 [cytoplasm] + pmet_r_2825 [cell envelope] => ADP [cell envelope] + 1-phosphatidyl-1D-myo-inositol 4-phosphate (1-16:1, 2-18:1) [cell envelope] | several | - | LSB6 | -
PI 4-P 5-kinase (1-16:1, 2-18:1), cell envelope (No1) | H+ [cell envelope] + ATP [cell envelope] + 1-phosphatidyl-1D-myo-inositol 4-phosphate (1-16:1, 2-18:1) [cell envelope] + 0.00015525 prot_P38994 [cytoplasm] => ADP [cell envelope] + 1-phosphatidyl-1D-myo-inositol 4,5-bisphosphate (1-16:1, 2-18:1) [cell envelope] | several | - | MSS4 | -
PI 4,5-P2 phosphatase (1-16:1, 2-18:1), cell envelope (arm) | 1-phosphatidyl-1D-myo-inositol 4,5-bisphosphate (1-16:1, 2-18:1) + H2O => pmet_r_3197 | cell envelope | - | INP51 or INP52 or INP53 | -
PI 4,5-P2 phosphatase (1-16:1, 2-18:1), cell envelope (No1) | 2.5253e-05 prot_P40559 [cytoplasm] + pmet_r_3197 [cell envelope] => 2 H+ [cell envelope] + 1-phosphatidyl-1D-myo-inositol 4-phosphate (1-16:1, 2-18:1) [cell envelope] + phosphate [cell envelope] | several | - | INP51 | -
PI 4-P phosphatase (1-16:1, 2-18:1), cell envelope (arm) | 1-phosphatidyl-1D-myo-inositol 4-phosphate (1-16:1, 2-18:1) + H2O => pmet_r_3149 | cell envelope | - | INP52 or INP53 | -
PI 4-P phosphatase (1-16:1, 2-18:1), cell envelope (No1) | 2.5253e-05 prot_P50942 [cytoplasm] + pmet_r_3149 [cell envelope] => 2 H+ [cell envelope] + 1-phosphatidyl-1D-myo-inositol (1-16:1, 2-18:1) [cell envelope] + phosphate [cell envelope] | several | - | INP52 | -
PI 4-P phosphatase (1-16:1, 2-18:1), cell envelope (No2) | 2.5253e-05 prot_Q12271 [cytoplasm] + pmet_r_3149 [cell envelope] => 2 H+ [cell envelope] + 1-phosphatidyl-1D-myo-inositol (1-16:1, 2-18:1) [cell envelope] + phosphate [cell envelope] | several | - | INP53 | -
PI 4,5-P2 phosphatase (1-16:1, 2-18:1), cell envelope (No2) | 2.5253e-05 prot_P50942 [cytoplasm] + pmet_r_3197 [cell envelope] => 2 H+ [cell envelope] + 1-phosphatidyl-1D-myo-inositol 4-phosphate (1-16:1, 2-18:1) [cell envelope] + phosphate [cell envelope] | several | - | INP52 | -
PI 4,5-P2 phosphatase (1-16:1, 2-18:1), cell envelope (No3) | 2.5253e-05 prot_Q12271 [cytoplasm] + pmet_r_3197 [cell envelope] => 2 H+ [cell envelope] + 1-phosphatidyl-1D-myo-inositol 4-phosphate (1-16:1, 2-18:1) [cell envelope] + phosphate [cell envelope] | several | - | INP53 | -
phosphatidylinositol 4-kinase (1-16:1, 2-18:1), cell envelope (No2) | 0.00010028 prot_P37297 [cytoplasm] + pmet_r_2825 [cell envelope] => ADP [cell envelope] + 1-phosphatidyl-1D-myo-inositol 4-phosphate (1-16:1, 2-18:1) [cell envelope] | several | - | STT4 | -
PI 3-P phosphatase (1-16:1, 2-18:1), cell envelope (No2) | 2.5253e-05 prot_Q12271 [cytoplasm] + pmet_r_3117 [cell envelope] => 2 H+ [cell envelope] + 1-phosphatidyl-1D-myo-inositol (1-16:1, 2-18:1) [cell envelope] + phosphate [cell envelope] | several | - | INP53 | -
PI 3,5-P2 phosphatase (1-16:1, 2-18:1), cell envelope (No2) | 2.5253e-05 prot_Q12271 [cytoplasm] + pmet_r_3181 [cell envelope] => 2 H+ [cell envelope] + phosphate [cell envelope] + 1-phosphatidyl-1D-myo-inositol 3-phosphate (1-16:1, 2-18:1) [cell envelope] | several | - | INP53 | -
PI 3,5-P2 phosphatase (1-18:0, 2-18:1), cell envelope (arm) | H2O + 1-phosphatidyl-1D-myo-inositol 3,5-bisphosphate (1-18:0, 2-18:1) => pmet_r_3182 | cell envelope | - | INP52 or INP53 | -
PI 3,5-P2 phosphatase (1-18:0, 2-18:1), cell envelope (No1) | 2.5253e-05 prot_P50942 [cytoplasm] + pmet_r_3182 [cell envelope] => 2 H+ [cell envelope] + phosphate [cell envelope] + 1-phosphatidyl-1D-myo-inositol 3-phosphate (1-18:0, 2-18:1) [cell envelope] | several | - | INP52 | -
PI 3-P phosphatase (1-18:0, 2-18:1), cell envelope (arm) | H2O + 1-phosphatidyl-1D-myo-inositol 3-phosphate (1-18:0, 2-18:1) => pmet_r_3118 | cell envelope | - | INP52 or INP53 | -
PI 3-P phosphatase (1-18:0, 2-18:1), cell envelope (No1) | 2.5253e-05 prot_P50942 [cytoplasm] + pmet_r_3118 [cell envelope] => 2 H+ [cell envelope] + 1-phosphatidyl-1D-myo-inositol (1-18:0, 2-18:1) [cell envelope] + phosphate [cell envelope] | several | - | INP52 | -
phosphatidylinositol 4-kinase (1-18:0, 2-18:1), cell envelope (arm) | H+ + ATP + 1-phosphatidyl-1D-myo-inositol (1-18:0, 2-18:1) => pmet_r_2826 | cell envelope | - | LSB6 or STT4 | -
phosphatidylinositol 4-kinase (1-18:0, 2-18:1), cell envelope (No1) | 0.00010028 prot_P42951 [cytoplasm] + pmet_r_2826 [cell envelope] => ADP [cell envelope] + 1-phosphatidyl-1D-myo-inositol 4-phosphate (1-18:0, 2-18:1) [cell envelope] | several | - | LSB6 | -
PI 4-P 5-kinase (1-18:0, 2-18:1), cell envelope (No1) | H+ [cell envelope] + ATP [cell envelope] + 1-phosphatidyl-1D-myo-inositol 4-phosphate (1-18:0, 2-18:1) [cell envelope] + 0.00015525 prot_P38994 [cytoplasm] => ADP [cell envelope] + 1-phosphatidyl-1D-myo-inositol 4,5-bisphosphate (1-18:0, 2-18:1) [cell envelope] | several | - | MSS4 | -
PI 4,5-P2 phosphatase (1-18:0, 2-18:1), cell envelope (arm) | 1-phosphatidyl-1D-myo-inositol 4,5-bisphosphate (1-18:0, 2-18:1) + H2O => pmet_r_3198 | cell envelope | - | INP51 or INP52 or INP53 | -
PI 4,5-P2 phosphatase (1-18:0, 2-18:1), cell envelope (No1) | 2.5253e-05 prot_P40559 [cytoplasm] + pmet_r_3198 [cell envelope] => 2 H+ [cell envelope] + 1-phosphatidyl-1D-myo-inositol 4-phosphate (1-18:0, 2-18:1) [cell envelope] + phosphate [cell envelope] | several | - | INP51 | -
PI 4-P phosphatase (1-18:0, 2-18:1), cell envelope (arm) | 1-phosphatidyl-1D-myo-inositol 4-phosphate (1-18:0, 2-18:1) + H2O => pmet_r_3150 | cell envelope | - | INP52 or INP53 | -
PI 4-P phosphatase (1-18:0, 2-18:1), cell envelope (No1) | 2.5253e-05 prot_P50942 [cytoplasm] + pmet_r_3150 [cell envelope] => 2 H+ [cell envelope] + 1-phosphatidyl-1D-myo-inositol (1-18:0, 2-18:1) [cell envelope] + phosphate [cell envelope] | several | - | INP52 | -
PI 4-P phosphatase (1-18:0, 2-18:1), cell envelope (No2) | 2.5253e-05 prot_Q12271 [cytoplasm] + pmet_r_3150 [cell envelope] => 2 H+ [cell envelope] + 1-phosphatidyl-1D-myo-inositol (1-18:0, 2-18:1) [cell envelope] + phosphate [cell envelope] | several | - | INP53 | -
PI 4,5-P2 phosphatase (1-18:0, 2-18:1), cell envelope (No2) | 2.5253e-05 prot_P50942 [cytoplasm] + pmet_r_3198 [cell envelope] => 2 H+ [cell envelope] + 1-phosphatidyl-1D-myo-inositol 4-phosphate (1-18:0, 2-18:1) [cell envelope] + phosphate [cell envelope] | several | - | INP52 | -
PI 4,5-P2 phosphatase (1-18:0, 2-18:1), cell envelope (No3) | 2.5253e-05 prot_Q12271 [cytoplasm] + pmet_r_3198 [cell envelope] => 2 H+ [cell envelope] + 1-phosphatidyl-1D-myo-inositol 4-phosphate (1-18:0, 2-18:1) [cell envelope] + phosphate [cell envelope] | several | - | INP53 | -
phosphatidylinositol 4-kinase (1-18:0, 2-18:1), cell envelope (No2) | 0.00010028 prot_P37297 [cytoplasm] + pmet_r_2826 [cell envelope] => ADP [cell envelope] + 1-phosphatidyl-1D-myo-inositol 4-phosphate (1-18:0, 2-18:1) [cell envelope] | several | - | STT4 | -
PI 3-P phosphatase (1-18:0, 2-18:1), cell envelope (No2) | 2.5253e-05 prot_Q12271 [cytoplasm] + pmet_r_3118 [cell envelope] => 2 H+ [cell envelope] + 1-phosphatidyl-1D-myo-inositol (1-18:0, 2-18:1) [cell envelope] + phosphate [cell envelope] | several | - | INP53 | -
PI 3,5-P2 phosphatase (1-18:0, 2-18:1), cell envelope (No2) | 2.5253e-05 prot_Q12271 [cytoplasm] + pmet_r_3182 [cell envelope] => 2 H+ [cell envelope] + phosphate [cell envelope] + 1-phosphatidyl-1D-myo-inositol 3-phosphate (1-18:0, 2-18:1) [cell envelope] | several | - | INP53 | -
PI 3,5-P2 phosphatase (1-18:1, 2-18:1), cell envelope (arm) | H2O + 1-phosphatidyl-1D-myo-inositol 3,5-bisphosphate (1-18:1, 2-18:1) => pmet_r_3183 | cell envelope | - | INP52 or INP53 | -
PI 3,5-P2 phosphatase (1-18:1, 2-18:1), cell envelope (No1) | 2.5253e-05 prot_P50942 [cytoplasm] + pmet_r_3183 [cell envelope] => 2 H+ [cell envelope] + phosphate [cell envelope] + 1-phosphatidyl-1D-myo-inositol 3-phosphate (1-18:1, 2-18:1) [cell envelope] | several | - | INP52 | -
PI 3-P phosphatase (1-18:1, 2-18:1), cell envelope (arm) | H2O + 1-phosphatidyl-1D-myo-inositol 3-phosphate (1-18:1, 2-18:1) => pmet_r_3119 | cell envelope | - | INP52 or INP53 | -
PI 3-P phosphatase (1-18:1, 2-18:1), cell envelope (No1) | 2.5253e-05 prot_P50942 [cytoplasm] + pmet_r_3119 [cell envelope] => 2 H+ [cell envelope] + 1-phosphatidyl-1D-myo-inositol (1-18:1, 2-18:1) [cell envelope] + phosphate [cell envelope] | several | - | INP52 | -
phosphatidylinositol 4-kinase (1-18:1, 2-18:1), cell envelope (arm) | H+ + ATP + 1-phosphatidyl-1D-myo-inositol (1-18:1, 2-18:1) => pmet_r_2827 | cell envelope | - | LSB6 or STT4 | -
phosphatidylinositol 4-kinase (1-18:1, 2-18:1), cell envelope (No1) | 0.00010028 prot_P42951 [cytoplasm] + pmet_r_2827 [cell envelope] => ADP [cell envelope] + 1-phosphatidyl-1D-myo-inositol 4-phosphate (1-18:1, 2-18:1) [cell envelope] | several | - | LSB6 | -
PI 4-P 5-kinase (1-18:1, 2-18:1), cell envelope (No1) | H+ [cell envelope] + ATP [cell envelope] + 1-phosphatidyl-1D-myo-inositol 4-phosphate (1-18:1, 2-18:1) [cell envelope] + 0.00015525 prot_P38994 [cytoplasm] => ADP [cell envelope] + 1-phosphatidyl-1D-myo-inositol 4,5-bisphosphate (1-18:1, 2-18:1) [cell envelope] | several | - | MSS4 | -
PI 4,5-P2 phosphatase (1-18:1, 2-18:1), cell envelope (arm) | 1-phosphatidyl-1D-myo-inositol 4,5-bisphosphate (1-18:1, 2-18:1) + H2O => pmet_r_3199 | cell envelope | - | INP51 or INP52 or INP53 | -
PI 4,5-P2 phosphatase (1-18:1, 2-18:1), cell envelope (No1) | 2.5253e-05 prot_P40559 [cytoplasm] + pmet_r_3199 [cell envelope] => 2 H+ [cell envelope] + 1-phosphatidyl-1D-myo-inositol 4-phosphate (1-18:1, 2-18:1) [cell envelope] + phosphate [cell envelope] | several | - | INP51 | -
PI 4-P phosphatase (1-18:1, 2-18:1), cell envelope (arm) | 1-phosphatidyl-1D-myo-inositol 4-phosphate (1-18:1, 2-18:1) + H2O => pmet_r_3151 | cell envelope | - | INP52 or INP53 | -
PI 4-P phosphatase (1-18:1, 2-18:1), cell envelope (No1) | 2.5253e-05 prot_P50942 [cytoplasm] + pmet_r_3151 [cell envelope] => 2 H+ [cell envelope] + 1-phosphatidyl-1D-myo-inositol (1-18:1, 2-18:1) [cell envelope] + phosphate [cell envelope] | several | - | INP52 | -
PI 4-P phosphatase (1-18:1, 2-18:1), cell envelope (No2) | 2.5253e-05 prot_Q12271 [cytoplasm] + pmet_r_3151 [cell envelope] => 2 H+ [cell envelope] + 1-phosphatidyl-1D-myo-inositol (1-18:1, 2-18:1) [cell envelope] + phosphate [cell envelope] | several | - | INP53 | -
PI 4,5-P2 phosphatase (1-18:1, 2-18:1), cell envelope (No2) | 2.5253e-05 prot_P50942 [cytoplasm] + pmet_r_3199 [cell envelope] => 2 H+ [cell envelope] + 1-phosphatidyl-1D-myo-inositol 4-phosphate (1-18:1, 2-18:1) [cell envelope] + phosphate [cell envelope] | several | - | INP52 | -
PI 4,5-P2 phosphatase (1-18:1, 2-18:1), cell envelope (No3) | 2.5253e-05 prot_Q12271 [cytoplasm] + pmet_r_3199 [cell envelope] => 2 H+ [cell envelope] + 1-phosphatidyl-1D-myo-inositol 4-phosphate (1-18:1, 2-18:1) [cell envelope] + phosphate [cell envelope] | several | - | INP53 | -
phosphatidylinositol 4-kinase (1-18:1, 2-18:1), cell envelope (No2) | 0.00010028 prot_P37297 [cytoplasm] + pmet_r_2827 [cell envelope] => ADP [cell envelope] + 1-phosphatidyl-1D-myo-inositol 4-phosphate (1-18:1, 2-18:1) [cell envelope] | several | - | STT4 | -
PI 3-P phosphatase (1-18:1, 2-18:1), cell envelope (No2) | 2.5253e-05 prot_Q12271 [cytoplasm] + pmet_r_3119 [cell envelope] => 2 H+ [cell envelope] + 1-phosphatidyl-1D-myo-inositol (1-18:1, 2-18:1) [cell envelope] + phosphate [cell envelope] | several | - | INP53 | -
PI 3,5-P2 phosphatase (1-18:1, 2-18:1), cell envelope (No2) | 2.5253e-05 prot_Q12271 [cytoplasm] + pmet_r_3183 [cell envelope] => 2 H+ [cell envelope] + phosphate [cell envelope] + 1-phosphatidyl-1D-myo-inositol 3-phosphate (1-18:1, 2-18:1) [cell envelope] | several | - | INP53 | -
PI 3,5-P2 phosphatase (1-16:0, 2-16:1), cytoplasm (arm) | H2O + 1-phosphatidyl-1D-myo-inositol 3,5-bisphosphate (1-16:0, 2-16:1) => pmet_r_3184 | cytoplasm | - | INP52 or INP53 | -
PI 3,5-P2 phosphatase (1-16:0, 2-16:1), cytoplasm (No1) | 2.5253e-05 prot_P50942 + pmet_r_3184 => 2 H+ + phosphate + 1-phosphatidyl-1D-myo-inositol 3-phosphate (1-16:0, 2-16:1) | cytoplasm | - | INP52 | -
PI 3-P phosphatase (1-16:0, 2-16:1), cytoplasm (arm) | H2O + 1-phosphatidyl-1D-myo-inositol 3-phosphate (1-16:0, 2-16:1) => pmet_r_3120 | cytoplasm | - | YMR1 or INP52 or INP53 | -
PI 3-P phosphatase (1-16:0, 2-16:1), cytoplasm (No1) | pmet_r_3120 + 3.3347e-07 prot_P47147 => 2 H+ + phosphate + 1-phosphatidyl-1D-myo-inositol (1-16:0, 2-16:1) | cytoplasm | - | YMR1 | -
PI 3-P phosphatase (1-16:0, 2-16:1), cytoplasm (No2) | 2.5253e-05 prot_P50942 + pmet_r_3120 => 2 H+ + phosphate + 1-phosphatidyl-1D-myo-inositol (1-16:0, 2-16:1) | cytoplasm | - | INP52 | -
PI 3-P phosphatase (1-16:0, 2-16:1), cytoplasm (No3) | 2.5253e-05 prot_Q12271 + pmet_r_3120 => 2 H+ + phosphate + 1-phosphatidyl-1D-myo-inositol (1-16:0, 2-16:1) | cytoplasm | - | INP53 | -
PI 3,5-P2 phosphatase (1-16:0, 2-16:1), cytoplasm (No2) | 2.5253e-05 prot_Q12271 + pmet_r_3184 => 2 H+ + phosphate + 1-phosphatidyl-1D-myo-inositol 3-phosphate (1-16:0, 2-16:1) | cytoplasm | - | INP53 | -
PI 3,5-P2 phosphatase (1-16:1, 2-16:1), cytoplasm (arm) | H2O + 1-phosphatidyl-1D-myo-inositol 3,5-bisphosphate (1-16:1, 2-16:1) => pmet_r_3185 | cytoplasm | - | INP52 or INP53 | -
PI 3,5-P2 phosphatase (1-16:1, 2-16:1), cytoplasm (No1) | 2.5253e-05 prot_P50942 + pmet_r_3185 => 2 H+ + phosphate + 1-phosphatidyl-1D-myo-inositol 3-phosphate (1-16:1, 2-16:1) | cytoplasm | - | INP52 | -
PI 3-P phosphatase (1-16:1, 2-16:1), cytoplasm (arm) | H2O + 1-phosphatidyl-1D-myo-inositol 3-phosphate (1-16:1, 2-16:1) => pmet_r_3121 | cytoplasm | - | YMR1 or INP52 or INP53 | -
PI 3-P phosphatase (1-16:1, 2-16:1), cytoplasm (No1) | 3.3347e-07 prot_P47147 + pmet_r_3121 => 2 H+ + phosphate + 1-phosphatidyl-1D-myo-inositol (1-16:1, 2-16:1) | cytoplasm | - | YMR1 | -
PI 3-P phosphatase (1-16:1, 2-16:1), cytoplasm (No2) | 2.5253e-05 prot_P50942 + pmet_r_3121 => 2 H+ + phosphate + 1-phosphatidyl-1D-myo-inositol (1-16:1, 2-16:1) | cytoplasm | - | INP52 | -
PI 3-P phosphatase (1-16:1, 2-16:1), cytoplasm (No3) | 2.5253e-05 prot_Q12271 + pmet_r_3121 => 2 H+ + phosphate + 1-phosphatidyl-1D-myo-inositol (1-16:1, 2-16:1) | cytoplasm | - | INP53 | -
PI 3,5-P2 phosphatase (1-16:1, 2-16:1), cytoplasm (No2) | 2.5253e-05 prot_Q12271 + pmet_r_3185 => 2 H+ + phosphate + 1-phosphatidyl-1D-myo-inositol 3-phosphate (1-16:1, 2-16:1) | cytoplasm | - | INP53 | -
PI 3,5-P2 phosphatase (1-18:0, 2-16:1), cytoplasm (arm) | H2O + 1-phosphatidyl-1D-myo-inositol 3,5-bisphosphate (1-18:0, 2-16:1) => pmet_r_3186 | cytoplasm | - | INP52 or INP53 | -
PI 3,5-P2 phosphatase (1-18:0, 2-16:1), cytoplasm (No1) | 2.5253e-05 prot_P50942 + pmet_r_3186 => 2 H+ + phosphate + 1-phosphatidyl-1D-myo-inositol 3-phosphate (1-18:0, 2-16:1) | cytoplasm | - | INP52 | -
PI 3-P phosphatase (1-18:0, 2-16:1), cytoplasm (arm) | H2O + 1-phosphatidyl-1D-myo-inositol 3-phosphate (1-18:0, 2-16:1) => pmet_r_3122 | cytoplasm | - | YMR1 or INP52 or INP53 | -
PI 3-P phosphatase (1-18:0, 2-16:1), cytoplasm (No1) | 3.3347e-07 prot_P47147 + pmet_r_3122 => 2 H+ + phosphate + 1-phosphatidyl-1D-myo-inositol (1-18:0, 2-16:1) | cytoplasm | - | YMR1 | -
PI 3-P phosphatase (1-18:0, 2-16:1), cytoplasm (No2) | 2.5253e-05 prot_P50942 + pmet_r_3122 => 2 H+ + phosphate + 1-phosphatidyl-1D-myo-inositol (1-18:0, 2-16:1) | cytoplasm | - | INP52 | -
PI 3-P phosphatase (1-18:0, 2-16:1), cytoplasm (No3) | 2.5253e-05 prot_Q12271 + pmet_r_3122 => 2 H+ + phosphate + 1-phosphatidyl-1D-myo-inositol (1-18:0, 2-16:1) | cytoplasm | - | INP53 | -
PI 3,5-P2 phosphatase (1-18:0, 2-16:1), cytoplasm (No2) | 2.5253e-05 prot_Q12271 + pmet_r_3186 => 2 H+ + phosphate + 1-phosphatidyl-1D-myo-inositol 3-phosphate (1-18:0, 2-16:1) | cytoplasm | - | INP53 | -
PI 3,5-P2 phosphatase (1-18:1, 2-16:1), cytoplasm (arm) | H2O + 1-phosphatidyl-1D-myo-inositol 3,5-bisphosphate (1-18:1, 2-16:1) => pmet_r_3187 | cytoplasm | - | INP52 or INP53 | -
PI 3,5-P2 phosphatase (1-18:1, 2-16:1), cytoplasm (No1) | 2.5253e-05 prot_P50942 + pmet_r_3187 => 2 H+ + phosphate + 1-phosphatidyl-1D-myo-inositol 3-phosphate (1-18:1, 2-16:1) | cytoplasm | - | INP52 | -
PI 3-P phosphatase (1-18:1, 2-16:1), cytoplasm (arm) | H2O + 1-phosphatidyl-1D-myo-inositol 3-phosphate (1-18:1, 2-16:1) => pmet_r_3123 | cytoplasm | - | YMR1 or INP52 or INP53 | -
PI 3-P phosphatase (1-18:1, 2-16:1), cytoplasm (No1) | 3.3347e-07 prot_P47147 + pmet_r_3123 => 2 H+ + phosphate + 1-phosphatidyl-1D-myo-inositol (1-18:1, 2-16:1) | cytoplasm | - | YMR1 | -
PI 3-P phosphatase (1-18:1, 2-16:1), cytoplasm (No2) | 2.5253e-05 prot_P50942 + pmet_r_3123 => 2 H+ + phosphate + 1-phosphatidyl-1D-myo-inositol (1-18:1, 2-16:1) | cytoplasm | - | INP52 | -
PI 3-P phosphatase (1-18:1, 2-16:1), cytoplasm (No3) | 2.5253e-05 prot_Q12271 + pmet_r_3123 => 2 H+ + phosphate + 1-phosphatidyl-1D-myo-inositol (1-18:1, 2-16:1) | cytoplasm | - | INP53 | -
PI 3,5-P2 phosphatase (1-18:1, 2-16:1), cytoplasm (No2) | 2.5253e-05 prot_Q12271 + pmet_r_3187 => 2 H+ + phosphate + 1-phosphatidyl-1D-myo-inositol 3-phosphate (1-18:1, 2-16:1) | cytoplasm | - | INP53 | -
PI 3,5-P2 phosphatase (1-16:0, 2-18:1), cytoplasm (arm) | H2O + 1-phosphatidyl-1D-myo-inositol 3,5-bisphosphate (1-16:0, 2-18:1) => pmet_r_3188 | cytoplasm | - | INP52 or INP53 | -
PI 3,5-P2 phosphatase (1-16:0, 2-18:1), cytoplasm (No1) | 2.5253e-05 prot_P50942 + pmet_r_3188 => 2 H+ + phosphate + 1-phosphatidyl-1D-myo-inositol 3-phosphate (1-16:0, 2-18:1) | cytoplasm | - | INP52 | -
PI 3-P phosphatase (1-16:0, 2-18:1), cytoplasm (arm) | H2O + 1-phosphatidyl-1D-myo-inositol 3-phosphate (1-16:0, 2-18:1) => pmet_r_3124 | cytoplasm | - | YMR1 or INP52 or INP53 | -

Subsystem: Phosphatidylinositol signaling system